A KEGG organism pathway
Organism: Pseudarthrobacter chlorophenolicus (Prokaryotes > Bacteria > Actinomycetota > Pseudarthrobacter)
Genes are placed on KEGG's reference pathway by orthology. The organism may not use every step.

Genes:
- Achl_0930: ATP-dependent DNA helicase PcrA [K03657; EC 5.6.2.4]
- Achl_2475: UvrD/REP helicase [K03657; EC 5.6.2.4]
- Achl_2478: UvrD/REP helicase [K03657; EC 5.6.2.4]
- Achl_2550: exodeoxyribonuclease VII, large subunit [K03601; EC 3.1.11.6]
- Achl_2551: exodeoxyribonuclease VII, small subunit [K03602; EC 3.1.11.6]
- Achl_2173: single-strand binding protein [K03111]
- Achl_3890: single-strand binding protein [K03111]
- Achl_4429: single-strand binding protein/Primosomal replication protein n [K03111]
- Achl_4638: single-strand binding protein [K03111]
- Achl_1582: DNA polymerase III, alpha subunit [K02337; EC 2.7.7.7]
- Achl_4431: DNA polymerase III, alpha subunit [K02337; EC 2.7.7.7]
- Achl_4433: DNA-directed DNA polymerase [K02337; EC 2.7.7.7]
- Achl_0002: DNA polymerase III, beta subunit [K02338; EC 2.7.7.7]
- Achl_0694: DNA polymerase III, subunits gamma and tau [K02343; EC 2.7.7.7]
- Achl_1980: DNA polymerase III, delta subunit [K02340; EC 2.7.7.7]
- Achl_0842: DNA-directed DNA polymerase [K02341; EC 2.7.7.7]
- Achl_2310: Exonuclease RNase T and DNA polymerase III [K02342; EC 2.7.7.7]
- Achl_2481: Exonuclease RNase T and DNA polymerase III [K02342; EC 2.7.7.7]
- Achl_4078: Exonuclease RNase T and DNA polymerase III [K02342; EC 2.7.7.7]
- Achl_4454: Exonuclease RNase T and DNA polymerase III [K02342; EC 2.7.7.7]
- Achl_1342: DNA ligase, NAD-dependent [K01972; EC 6.5.1.2]
- Achl_4355: DNA ligase, NAD-dependent [K01972; EC 6.5.1.2]

This pathway is Mismatch repair - Pseudarthrobacter chlorophenolicus.
KEGG pathway ach03430
Class: Genetic Information Processing > Replication and repair

DNA mismatch repair (MMR) is a highly conserved biological pathway that plays a key role in maintaining genomic stability. MMR corrects DNA mismatches generated during DNA replication, thereby preventing mutations from becoming permanent in dividing cells. MMR also suppresses homologous recombination and was recently shown to play a role in DNA damage signaling. Defects in MMR are associated with genome-wide instability, predisposition to certain types of cancer including HNPCC, resistance to certain chemotherapeutic agents, and abnormalities in meiosis and sterility in mammalian systems. The Escherichia coli MMR pathway has been extensively studied and is well characterized. In E. coli, the mismatch-activated MutS-MutL-ATP complex licenses MutH to incise the nearest unmethylated GATC sequence. UvrD and an exonuclease generate a gap. This gap is filled by pol III and DNA ligase. The GATC sites are then methylated by Dam. Several human MMR proteins have been identified based on their homology to E. coli MMR proteins. These include human homologs of MutS and MutL. Although E. coli MutS and MutL proteins are homodimers, human MutS and MutL homologs are heterodimers. The role of hemimethylated dGATC sites as a signal for strand discrimination is not conserved from E. coli to human. Human MMR is presumed to be nick-directed in vivo, and is thought to discriminate daughter and template strands using a strand-specific nick.
